# Vesicle trafficking > multi-pathway trafficking regulation > vesicle tethering

Organism: Glycine max
Source: MapMan bin assignment (MapMan store resource 533)

Vesicle trafficking > multi-pathway trafficking regulation > vesicle tethering > RAB-GTPase activities (96):
- glyma.01g202400
- glyma.08g038900
- glyma.13g153000
- glyma.u014000
- GMR1 (ras-related protein RABA5d-like)
- GMR2 (ras-related protein RABA5d-like)
- LOC100305599 (uncharacterized LOC100305599)
- LOC100305642 (uncharacterized LOC100305642)
- LOC100305769 (P-loop NTPase domain superfamily protein)
- LOC100305824 (uncharacterized LOC100305824)
- LOC100306147 (uncharacterized LOC100306147)
- LOC100306448 (Rab GTPase family 11-like protein)
- LOC100499740 (uncharacterized LOC100499740)
- LOC100499773 (uncharacterized LOC100499773)
- LOC100499822 (uncharacterized LOC100499822)
- LOC100499844 (Rab GTPase family protein)
- LOC100499898 (ras-related protein Rab-1-like)
- LOC100499980 (putative ras-related protein RABA2a)
- LOC100500172 (ras-related protein RABC2a)
- LOC100500544 (ras-related protein RABF1)
- LOC100526880 (uncharacterized LOC100526880)
- LOC100527312 (uncharacterized LOC100527312)
- LOC100527366 (rab GTPase family 11 protein)
- LOC100527651 (P-loop NTPase domain-containing protein)
- LOC100527726 (ras-related protein RABC2a-like protein)
- LOC100527786 (RAB GTPase RABA4a-like)
- LOC100775804 (ras-related protein RABE1c-like)
- LOC100779203 (ras-related protein RABE1c-like)
- LOC100779729 (ras-related protein RABC1)
- LOC100780673 (ras-related protein RABE1c)
- LOC100780896 (ras-related protein Rab11A)
- LOC100781746 (ras-related protein RABA6b)
- LOC100781889 (ras-related protein RABA1f)
- LOC100782628 (ras-related protein RHN1)
- LOC100782753 (ras-related protein RABE1c)
- LOC100783333 (GTP-binding protein YPTM2-like)
- LOC100783389 (ras-related protein Rab7)
- LOC100783534 (ras-related protein RABA1f)
- LOC100784107 (ras-related protein RABA6b)
- LOC100784816 (ras-related protein RABB1c)
- LOC100785104 (ras-related protein Rab7)
- LOC100786439 (ras-related protein RABE1c)
- LOC100787120 (ras-related protein Rab7-like)
- LOC100787603 (ras-related protein RABC1-like)
- LOC100787725 (ras-related protein RABA3-like)
- LOC100788883 (ras-related protein RABF2b)
- LOC100789008 (ras-related Rab-11 family protein)
- LOC100789187 (ras-related protein RABA5a-like)
- LOC100789747 (ras-related protein RABA1f)
- LOC100790031 (ras-related protein RABB1b)
- LOC100790511 (ras-related protein RABH1b)
- LOC100791062 (ras-related protein Rab11A)
- LOC100794330 (ras-related protein RABC1-like)
- LOC100794537 (ras-related protein RABH1b)
- LOC100794989 (ras-related protein RABH1e)
- LOC100795309 (ras-related protein Rab7)
- LOC100795325 (ras-related protein RABH1b)
- LOC100797258 (ras-related protein RABA2a-like)
- LOC100797461 (ras-related protein RABB1b-like)
- LOC100797794 (ras-related protein RABA3-like)
- LOC100799021 (ras-related protein Rab11C)
- LOC100799439 (ras-related protein RABA3)
- LOC100799521 (ras-related protein Rab11C)
- LOC100799595 (ras-related protein Rab2BV)
- LOC100799871 (ras-related protein RABH1e)
- LOC100799887 (putative ras-related protein RABC2a)
- LOC100800345 (ras-related protein RABE1c)
- LOC100805185 (ras-related protein RABA5a)
- LOC100805995 (ras-related protein RABA1f)
- LOC100806396 (ras-related protein RABA4d)
- LOC100807498 (ras-related protein RABC2a)
- LOC100808058 (ras-related protein RABA4d-like)
- LOC100808333 (ras-related protein RABA5b-like)
- LOC100809676 (ras-related protein RABH1e)
- LOC100809867 (ras-related protein RABC2a)
- LOC100810011 (ras-related protein RHN1)
- LOC100810759 (ras-related protein RABA1b-like)
- LOC100810766 (ras-related protein Rab7)
- LOC100813403 (ras-related protein RABD2a)
- LOC100813513 (ras-related protein RABH1e)
- LOC100813743 (ras-related protein Rab2BV)
- LOC100814725 (ras-related protein RABC1)
- LOC100815793 (ras-related protein RABA6b)
- LOC100816268 (ras-related protein Rab11C)
- LOC100816795 (ras-related protein RABE1c-like)
- LOC100817378 (ras-related protein RABA1f)
- LOC100818694 (GTP-binding protein YPTM2)
- LOC100818801 (ras-related protein RABC2a)
- LOC100820137 (ras-related protein RABA4d)
- LOC121173763 (ras-related protein RABA3)
- LOC547654 (GTP-binding protein)
- LOC547655 (small GTP-binding protein)
- LOC547878 (ras-related protein Rab11A)
- RAB2 (guanine nucleotide regulatory protein)
- RAB7P (ras-related protein RABD1-like)
- SRA2 (GTP binding protein)

Vesicle trafficking > multi-pathway trafficking regulation > vesicle tethering > Golgin-mediated tethering (18):
- LOC100802162 (golgin candidate 1)
- LOC100794919 (golgin candidate 3)
- LOC100808518 (golgin candidate 3)
- glyma.06g242500
- LOC100794376 (golgin candidate 3)
- LOC100780863 (protein CASP)
- glyma.02g178200
- LOC100807251 (golgin candidate 3)
- LOC100818676 (golgin candidate 1)
- LOC100785153 (golgin candidate 5)
- LOC100793920 (golgin candidate 6)
- LOC100784316 (protein CASP)
- LOC100775990 (protein GRIP)
- LOC100807759 (golgin candidate 5)
- LOC100795939 (protein GRIP)
- LOC100785792 (golgin candidate 6)
- LOC100796823 (golgin candidate 2)
- LOC100803473 (golgin candidate 2)

Vesicle trafficking > multi-pathway trafficking regulation > vesicle tethering > RAB-GTPase activation (36):
- LOC100790955 (rab GTPase-activating protein 22)
- LOC100789903 (rab GTPase-activating protein 22)
- LOC100778662 (Rab-GTPase-TBC domain-containing protein)
- LOC100775232 (ecotropic viral integration site 5 ortholog)
- LOC100804947 (TBC1 domain family member 2B)
- LOC100816501 (uncharacterized LOC100816501)
- glyma.12g134900
- LOC100818700 (uncharacterized LOC100818700)
- LOC100777799 (TBC1 domain family member 13)
- LOC100776049 (TBC1 domain family member 22B)
- LOC100789579 (rab GTPase-activating protein 22)
- LOC100812967 (uncharacterized LOC100812967)
- LOC100786900 (rab3 GTPase-activating protein non-catalytic subunit)
- LOC100793557 (rab GTPase-activating protein 22)
- LOC100804956 (small G protein signaling modulator 1)
- LOC100792187 (ecotropic viral integration site 5 protein homolog)
- LOC100805808 (rab GTPase-activating protein 22)
- LOC100785695 (GTPase-activating protein GYP1)
- LOC100814360 (TBC1 domain family member 13)
- LOC100805928 (TBC1 domain family member 8B)
- glyma.17g114400
- LOC100785217 (TBC1 domain family member 2B)
- LOC100784538 (TBC domain-containing protein C1952.17c)
- LOC100778830 (TBC domain-containing protein C1952.17c)
- LOC100809869 (TBC1 domain family member 10B)
- LOC100785775 (rab GTPase-activating protein 22)
- LOC100791150 (rab GTPase-activating protein 22)
- LOC100811679 (small G protein signaling modulator 1)
- glyma.12g049600
- LOC100780720 (TBC1 domain family member 13)
- LOC100810054 (rab GTPase-activating protein 22)
- LOC100819281 (TBC1 domain family member 22B)
- LOC100782008 (uncharacterized LOC100782008)
- LOC100796204 (rab3 GTPase-activating protein non-catalytic subunit)
- LOC100803563 (TBC1 domain family member 15)
- LOC100809001 (TBC1 domain family member 15)

Vesicle trafficking > multi-pathway trafficking regulation > vesicle tethering > RAB-GTPase guanyl-nucleotide exchange (2):
LOC100812423, LOC100795634

Vesicle trafficking > multi-pathway trafficking regulation > vesicle tethering > RAB-GTPase membrane association (37):
LOC100810943, LOC100795946, LOC100812581, LOC100786904, LOC100809527, LOC100527037, LOC100815700, LOC100796142, LOC100783193, LOC100815284, LOC100793642, LOC100794255, LOC100789765, LOC100793139, LOC112998165, LOC100790708, LOC100781501, LOC102669622, LOC100778374, LOC100816074, LOC100777017, LOC100807900, glyma.03g114400, LOC100784639, LOC100799270,
LOC100792036, LOC100777273, LOC100788152, LOC100526887, LOC100813181, LOC100801690, LOC100799802, LOC100793002, LOC100787322, LOC100804273, glyma.02g123300, LOC100781470

Vesicle trafficking > multi-pathway trafficking regulation > vesicle tethering > RAB5-RAB7-dependent pathway (20):
LOC100800693 LOC100781547 glyma.13g153000 glyma.09g063600 glyma.08g038900 LOC100810011 LOC100792151 LOC100305769 LOC100791462 LOC100792686 LOC100782628 LOC100500544 LOC100792001 LOC100810958 LOC100805089 LOC100788883 LOC100814534 LOC100815283 LOC100816794 LOC100789039

Vesicle trafficking > multi-pathway trafficking regulation > vesicle tethering > TRAPP-II complex-specific components (11):
- LOC100305609 (TRAPP complex subunit Trs120-like protein)
- LOC100527601 (trafficking protein particle complex subunit 2-like protein)
- LOC100775887 (trafficking protein particle complex subunit 13)
- LOC100782619 (trafficking protein particle complex II-specific subunit 130 homolog)
- LOC100784850 (trafficking protein particle complex II-specific subunit 120 homolog)
- LOC100787264 (trafficking protein particle complex II-specific subunit 130 homolog)
- LOC100787614 (trafficking protein particle complex subunit 13)
- LOC100796980 (uncharacterized LOC100796980)
- LOC100805386 (trafficking protein particle complex subunit 2-like protein)
- LOC100808045 (uncharacterized LOC100808045)
- LOC100812482 (uncharacterized LOC100812482)

Vesicle trafficking > multi-pathway trafficking regulation > vesicle tethering > TRAPP-III-complex-specific components (6):
LOC100809666 LOC100814949 LOC100779190 LOC100811758 LOC100813062 LOC100779691

Vesicle trafficking > multi-pathway trafficking regulation > vesicle tethering > GARP/EARP complexes (12):
glyma.09g084100, glyma.14g155300, LOC100777704, LOC100779149, LOC100788476, LOC100791359, LOC100799852, LOC100803274, LOC100804432, LOC100810735, LOC100817329, LOC100818891

Vesicle trafficking > multi-pathway trafficking regulation > vesicle tethering > HOPS/CORVET tethering complexes (16):
glyma.05g101100, LOC100775609, LOC100777041, LOC100778100, LOC100780869, LOC100785710, LOC100793073, LOC100793279, LOC100804340, LOC100804711, LOC100805342, LOC100808578, LOC100812079, LOC100817661, LOC100818056, LOC100819895

Identifier: 22.5.2
Parent bin: Vesicle trafficking > multi-pathway trafficking regulation
Child terms with annotated genes: Vesicle trafficking > multi-pathway trafficking regulation > vesicle tethering > RAB-GTPase activities (96); Vesicle trafficking > multi-pathway trafficking regulation > vesicle tethering > Golgin-mediated tethering (18); Vesicle trafficking > multi-pathway trafficking regulation > vesicle tethering > RAB-GTPase activation (36); Vesicle trafficking > multi-pathway trafficking regulation > vesicle tethering > RAB-GTPase guanyl-nucleotide exchange (2); Vesicle trafficking > multi-pathway trafficking regulation > vesicle tethering > RAB-GTPase membrane association (37); Vesicle trafficking > multi-pathway trafficking regulation > vesicle tethering > RAB5-RAB7-dependent pathway (20); Vesicle trafficking > multi-pathway trafficking regulation > vesicle tethering > TRAPP-II complex-specific components (11); Vesicle trafficking > multi-pathway trafficking regulation > vesicle tethering > TRAPP-III-complex-specific components (6); Vesicle trafficking > multi-pathway trafficking regulation > vesicle tethering > GARP/EARP complexes (12); Vesicle trafficking > multi-pathway trafficking regulation > vesicle tethering > HOPS/CORVET tethering complexes (16)
